A KEGG organism pathway
Organism: Pseudomonas pergaminensis (Prokaryotes > Bacteria > other Gammaproteobacteria > Pseudomonas)
Genes are placed on KEGG's reference pathway by orthology. The organism may not use every step.
Only part of this genome's gene assignments is listed here.

## Reactions
- 3-Fluorocatechol => 2-Fluoro-cis,cis-muconate. 3-Fluorocatechol + Oxygen <=> 2-Fluoro-cis,cis-muconate (R08114, EC 1.13.11.1). Catalysed by catechol 1,2-dioxygenase: catA (KUA23_25330).
- 4-Fluorocatechol => 3-Fluoro-cis,cis-muconate. 4-Fluorocatechol + Oxygen <=> 3-Fluoro-cis,cis-muconate (R08115, EC 1.13.11.1). Catalysed by catechol 1,2-dioxygenase: catA.

This pathway is Fluorobenzoate degradation - Pseudomonas pergaminensis.
KEGG pathway ppeg00364
Class: Metabolism > Xenobiotics biodegradation and metabolism
